# Protein biosynthesis > mRNA quality control > NGD No-Go Decay > Ribosome-associated Quality Control (RQC) complex > E3 ubiquitin ligase component LTN1

Organism: Medicago truncatula
Source: MapMan bin assignment (PLAZA 5.0)

Genes assigned to this bin (1):
- Medtr5g074510

Identifier: 17.3.3.2.1
Parent bin: Protein biosynthesis > mRNA quality control > NGD No-Go Decay > Ribosome-associated Quality Control (RQC) complex
